Pathway: Methane metabolism - Thermothielavioides terrestris
KEGG pathway ttt00680
Organism: Thermothielavioides terrestris (Eukaryotes > Fungi > Ascomycetes > Sordariomycetes)
Genes are placed on KEGG's reference pathway by orthology. The organism may not use every step.
Class: Metabolism > Energy metabolism

Methane is metabolized principally by methanotrophs and methanogens in the global carbon cycle. Methanotrophs consume methane as the only source of carbon, while methanogens produce methane as a metabolic byproduct. Methylotrophs, which are microorganisms that can obtain energy for growth by oxidizing one-carbon compounds, such as methanol and methane, are situated between methanotrophs and methanogens. Methanogens can obtain energy for growth by converting a limited number of substrates to methane under anaerobic conditions. Three types of methanogenic pathways are known: CO2 to methane, methanol to methane, and acetate to methane. Methanogens use 2-mercaptoethanesulfonate (CoM; coenzyme M) as the terminal methyl carrier in methanogenesis and have four enzymes for CoM biosynthesis. Coenzyme B-Coenzyme M heterodisulfide reductase (Hdr), requiring for the final reaction steps of methanogenic pathway, is divided into two types: cytoplasmic HdrABC in most methanogens and membrane-bound HdrED in Methanosarcina species. In methanotrophs and methyltrophs methane is oxidized to form formaldehyde, which is at the diverging point for further oxidation to CO2 for energy source and assimilation for biosynthesis. There are three pathways that convert formaldehyde to C2 or C3 compounds: serine pathway, ribulose monophosphate pathway, and xylulose monophosphate pathway. The first two pathways are found in prokaryotes and the third is found in yeast. As a special case of methylotrophs, various amines can be used as carbon sources in trimethylamine metabolism.

## Formaldehyde assimilation, xylulose monophosphate pathway (module M00344, partly present)
1. Formaldehyde => Glycerone. Reaction R01440. No gene is listed for this step.
2. Glycerone => Glycerone phosphate. ATP + Glycerone <=> ADP + Glycerone phosphate (R01011, EC 2.7.1.29). Catalysed by triose/dihydroxyacetone kinase / FAD-AMP lyase (cyclizing): THITE_2040308, THITE_2108431, THITE_2114839.
3. Glycerone phosphate <=> D-Fructose 1,6-bisphosphate. D-Fructose 1,6-bisphosphate <=> Glycerone phosphate + D-Glyceraldehyde 3-phosphate (R01068, EC 4.1.2.13). Catalysed by fructose-bisphosphate aldolase, class II: THITE_2084674, THITE_2114840, THITE_2140511.
4. D-Fructose 1,6-bisphosphate => D-Fructose 6-phosphate. D-Fructose 1,6-bisphosphate + H2O <=> D-Fructose 6-phosphate + Orthophosphate (R00762, EC 3.1.3.11). Catalysed by fructose-1,6-bisphosphatase I: THITE_2110333.

## Serine biosynthesis, glycerate-3P => serine (module M00020, partly present)
1. 3-Phospho-D-glycerate => 3-Phosphonooxypyruvate. 3-Phospho-D-glycerate + NAD+ <=> 3-Phosphonooxypyruvate + NADH + H+ (R01513, EC 1.1.1.95). Catalysed by D-3-phosphoglycerate dehydrogenase / 2-oxoglutarate reductase: THITE_2093818.
2. 3-Phosphonooxypyruvate => O-Phospho-L-serine. Reaction R04173. No gene is listed for this step.
3. O-Phospho-L-serine => L-Serine. O-Phospho-L-serine + H2O <=> L-Serine + Orthophosphate (R00582, EC 3.1.3.3). Catalysed by phosphoserine phosphatase: THITE_2111616.

## Further reactions
Glycine => L-Serine. 5,10-Methylenetetrahydrofolate + Glycine + H2O <=> Tetrahydrofolate + L-Serine (R00945, EC 2.1.2.1). Catalysed by glycine hydroxymethyltransferase: THITE_2111027, THITE_2117287.
L-Serine => Hydroxypyruvate. L-Serine + Glyoxylate <=> Hydroxypyruvate + Glycine (R00588, EC 2.6.1.45). Catalysed by alanine-glyoxylate transaminase / serine-glyoxylate transaminase / serine-pyruvate transaminase: THITE_2123604.
2-Phospho-D-glycerate <=> Phosphoenolpyruvate. 2-Phospho-D-glycerate <=> Phosphoenolpyruvate + H2O (R00658, EC 4.2.1.11). Catalysed by enolase 1/2/3: THITE_2113774.
Acetate <=> Acetyl phosphate. ATP + Acetate <=> ADP + Acetyl phosphate (R00315, EC 2.7.2.1). Catalysed by acetate kinase: THITE_2113096.
Acetate <=> Acetyl-CoA. ATP + Acetate + CoA <=> AMP + Diphosphate + Acetyl-CoA (R00235, EC 6.2.1.1). Catalysed by acetyl-CoA synthetase: THITE_2123958.
D-Fructose 6-phosphate => D-Fructose 1,6-bisphosphate. ATP + D-Fructose 6-phosphate <=> ADP + D-Fructose 1,6-bisphosphate (R00756, EC 2.7.1.11). Catalysed by 6-phosphofructokinase 1: THITE_2112932.
L-Serine => 5,10-Methylenetetrahydromethanopterin. L-Serine + 5,6,7,8-Tetrahydromethanopterin <=> 5,10-Methylenetetrahydromethanopterin + Glycine + H2O (R09099, EC 2.1.2.1). Catalysed by glycine hydroxymethyltransferase: THITE_2111027, THITE_2117287.
2-Phospho-D-glycerate <=> 3-Phospho-D-glycerate (R01518, EC 5.4.2.12). Catalysed by 2,3-bisphosphoglycerate-independent phosphoglycerate mutase: THITE_2117229.
Formate => CO2. Formate + NAD+ <=> H+ + CO2 + NADH (R00519, EC 1.17.1.9). Catalysed by formate dehydrogenase: THITE_2108335.
Pyruvate => Phosphoenolpyruvate. ATP + Pyruvate + H2O <=> AMP + Phosphoenolpyruvate + Orthophosphate (R00199, EC 2.7.9.2). Catalysed by pyruvate, water dikinase: THITE_2050481.
Formaldehyde <=> S-(Hydroxymethyl)glutathione. Glutathione + Formaldehyde <=> S-(Hydroxymethyl)glutathione (R06982, EC 4.4.1.22). Catalysed by S-(hydroxymethyl)glutathione synthase: THITE_49799.
S-(Hydroxymethyl)glutathione => S-Formylglutathione. S-(Hydroxymethyl)glutathione + NAD+ <=> S-Formylglutathione + NADH + H+ (R06983, EC 1.1.1.284). Catalysed by S-(hydroxymethyl)glutathione dehydrogenase / alcohol dehydrogenase: THITE_2106655.
S-Formylglutathione => Formate. S-Formylglutathione + H2O <=> Formate + Glutathione (R00527, EC 3.1.2.12). Catalysed by S-formylglutathione hydrolase: THITE_60465.
Methanol => Formaldehyde. Methanol + Oxygen <=> Formaldehyde + Hydrogen peroxide (R00608, EC 1.1.3.13). Catalysed by alcohol oxidase: THITE_2049403, THITE_2059741.
